MapMan bin: Cellular respiration > oxidative phosphorylation > cytochrome c reductase complex > component QCR8
Species: Oryza alta
Database: MapMan bin assignment (PLAZA 5.0)
Identifier: 2.4.3.7
Parent bin: Cellular respiration > oxidative phosphorylation > cytochrome c reductase complex

Genes assigned to this bin (1):
- GWHGAZTO086026
